A KEGG organism pathway
Organism: Neisseria leonii (Prokaryotes > Bacteria > Betaproteobacteria > Neisseria)
The steps and any description are KEGG's general ones. This genome's genes are matched to them by orthology.
Only part of this genome's gene assignments is listed here.

[Reaction sequence 1]
Step 1: Pyruvate => (S)-2-Acetolactate. (S)-2-Acetolactate + CO2 <=> 2 Pyruvate (R00226, EC 2.2.1.6). Catalysed by acetolactate synthase I/II/III large subunit: ilvB (ORY85_06495); acetolactate synthase I/III small subunit: ilvN (ORY85_06490).
Step 2: (S)-2-Acetolactate <=> 3-Hydroxy-3-methyl-2-oxobutanoic acid (R05071, EC 1.1.1.86). Catalysed by ketol-acid reductoisomerase: ilvC (ORY85_06485).
Step 3: 3-Hydroxy-3-methyl-2-oxobutanoic acid <=> (R)-2,3-Dihydroxy-3-methylbutanoate. (R)-2,3-Dihydroxy-3-methylbutanoate + NADP+ <=> 3-Hydroxy-3-methyl-2-oxobutanoic acid + NADPH + H+ (R04440, EC 1.1.1.86). Catalysed by ketol-acid reductoisomerase: ilvC.
- Alternative to steps 2-3: (S)-2-Acetolactate => (R)-2,3-Dihydroxy-3-methylbutanoate. (R)-2,3-Dihydroxy-3-methylbutanoate + NADP+ <=> (S)-2-Acetolactate + NADPH + H+ (R04439, EC 1.1.1.86). Catalysed by ketol-acid reductoisomerase: ilvC.
Step 4: (R)-2,3-Dihydroxy-3-methylbutanoate => 3-Methyl-2-oxobutanoic acid. (R)-2,3-Dihydroxy-3-methylbutanoate <=> 3-Methyl-2-oxobutanoic acid + H2O (R04441, EC 4.2.1.9). Catalysed by dihydroxy-acid dehydratase: ilvD (ORY85_00175).
Step 5: 3-Methyl-2-oxobutanoic acid => L-Valine. L-Valine + 2-Oxoglutarate <=> 3-Methyl-2-oxobutanoic acid + L-Glutamate (R01214, EC 2.6.1.42). Catalysed by branched-chain amino acid aminotransferase: ilvE (ORY85_02170).
Step 6: New starting compound: 2-Oxobutanoate => (S)-2-Aceto-2-hydroxybutanoate. Pyruvate + 2-Oxobutanoate <=> (S)-2-Aceto-2-hydroxybutanoate + CO2 (R08648, EC 2.2.1.6). Catalysed by acetolactate synthase I/II/III large subunit: ilvB; acetolactate synthase I/III small subunit: ilvN.
Step 7: (S)-2-Aceto-2-hydroxybutanoate <=> (R)-3-Hydroxy-3-methyl-2-oxopentanoate (R05069, EC 1.1.1.86). Catalysed by ketol-acid reductoisomerase: ilvC.
Step 8: (R)-3-Hydroxy-3-methyl-2-oxopentanoate <=> (R)-2,3-Dihydroxy-3-methylpentanoate. (R)-2,3-Dihydroxy-3-methylpentanoate + NADP+ <=> (R)-3-Hydroxy-3-methyl-2-oxopentanoate + NADPH + H+ (R05068, EC 1.1.1.86). Catalysed by ketol-acid reductoisomerase: ilvC.
Step 9: (R)-2,3-Dihydroxy-3-methylpentanoate => (S)-3-Methyl-2-oxopentanoic acid. (R)-2,3-Dihydroxy-3-methylpentanoate <=> (S)-3-Methyl-2-oxopentanoic acid + H2O (R05070, EC 4.2.1.9). Catalysed by dihydroxy-acid dehydratase: ilvD.
Step 10: (S)-3-Methyl-2-oxopentanoic acid => L-Isoleucine. L-Isoleucine + 2-Oxoglutarate <=> (S)-3-Methyl-2-oxopentanoic acid + L-Glutamate (R02199, EC 2.6.1.42). Catalysed by branched-chain amino acid aminotransferase: ilvE.

[Reaction sequence 2 (genes listed for only part of it)]
Step 1: 3-Methyl-2-oxobutanoic acid + Acetyl-CoA => alpha-Isopropylmalate. Reaction R01213.
Step 2: alpha-Isopropylmalate <=> (2R,3S)-3-Isopropylmalate. alpha-Isopropylmalate <=> 2-Isopropylmaleate + H2O (R03968, EC 4.2.1.33). Catalysed by 3-isopropylmalate/(R)-2-methylmalate dehydratase large subunit: leuC (ORY85_04395); 3-isopropylmalate/(R)-2-methylmalate dehydratase small subunit: leuD (ORY85_04405). Then: (2R,3S)-3-Isopropylmalate <=> 2-Isopropylmaleate + H2O (R04001, EC 4.2.1.33). Catalysed by 3-isopropylmalate/(R)-2-methylmalate dehydratase large subunit: leuC; 3-isopropylmalate/(R)-2-methylmalate dehydratase small subunit: leuD.
Step 3: (2R,3S)-3-Isopropylmalate => 4-Methyl-2-oxopentanoate. (2R,3S)-3-Isopropylmalate + NAD+ <=> (2S)-2-Isopropyl-3-oxosuccinate + NADH + H+ (R04426, EC 1.1.1.85). Catalysed by 3-isopropylmalate dehydrogenase: leuB (ORY85_04420). Then: 4-Methyl-2-oxopentanoate + CO2 <=> (2S)-2-Isopropyl-3-oxosuccinate (R01652). Non-enzymatic.

[Reaction sequence 3 (genes listed for only part of it)]
Step 1: Pyruvate => (R)-2-Methylmalate. Reaction R07399.
Step 2: (R)-2-Methylmalate => 2-Methylmaleate. (R)-2-Methylmalate <=> 2-Methylmaleate + H2O (R03896, EC 4.2.1.35). Catalysed by 3-isopropylmalate/(R)-2-methylmalate dehydratase large subunit: leuC; 3-isopropylmalate/(R)-2-methylmalate dehydratase small subunit: leuD.
Step 3: 2-Methylmaleate => D-erythro-3-Methylmalate. 2-Methylmaleate + H2O <=> D-erythro-3-Methylmalate (R03898, EC 4.2.1.35). Catalysed by 3-isopropylmalate/(R)-2-methylmalate dehydratase large subunit: leuC; 3-isopropylmalate/(R)-2-methylmalate dehydratase small subunit: leuD.
Step 4: D-erythro-3-Methylmalate => 2-Oxobutanoate. 2-Oxobutanoate + CO2 + NADH + H+ <=> D-erythro-3-Methylmalate + NAD+ (R00994, EC 1.1.1.85). Catalysed by 3-isopropylmalate dehydrogenase: leuB.

[Further reactions]
- L-Threonine => 2-Oxobutanoate. L-Threonine <=> 2-Oxobutanoate + Ammonia (R00996, EC 4.3.1.19). Catalysed by threonine dehydratase: ilvA (ORY85_02095).
- L-Leucine <=> 4-Methyl-2-oxopentanoate. L-Leucine + 2-Oxoglutarate <=> 4-Methyl-2-oxopentanoate + L-Glutamate (R01090, EC 2.6.1.42). Catalysed by branched-chain amino acid aminotransferase: ilvE.

The pathway described above: Valine, leucine and isoleucine biosynthesis - Neisseria leonii
KEGG pathway nln00290
Class: Metabolism > Amino acid metabolism

[Modules complete in this genome]
- Valine/isoleucine biosynthesis, pyruvate => valine / 2-oxobutanoate => isoleucine (M00019)
- Isoleucine biosynthesis, threonine => 2-oxobutanoate => isoleucine (M00570)
- Leucine biosynthesis, 2-oxoisovalerate => 2-oxoisocaproate (M00432)
